Phytohormone action > ethylene > biosynthesis > 1-aminocyclopropane-1-carboxylate (ACC) oxidase
Eucalyptus grandis, MapMan bin assignment (PLAZA 5.0)

Identifier: 11.5.1.2
Parent bin: Phytohormone action > ethylene > biosynthesis

Genes assigned to this bin (14):
LOC104424721 Eucgr.K00747 LOC104424713 LOC104424718 LOC104424714 LOC104424716 Eucgr.K00743 LOC104445669 LOC104450539 LOC104424717 LOC104441437 Eucgr.K00749 LOC104438309 LOC104436497
